A KEGG organism pathway
Organism: Corynebacterium minutissimum (Prokaryotes > Bacteria > Actinomycetota > Corynebacterium)
Genes are placed on KEGG's reference pathway by orthology. The organism may not use every step.

## Genes
mfd (NCTC10288_01640): transcription-repair coupling factor [K03723; EC 5.6.2.4]
uvrA (NCTC10288_01149): excinuclease ABC subunit [K03701]
uvrA2 (NCTC10288_02189): excinuclease ABC subunit [K03701]
uvrB (NCTC10288_01142): excinuclease ABC subunit [K03702]
uvrC (NCTC10288_01329): excinuclease ABC subunit [K03703]

Name of this pathway: Nucleotide excision repair - Corynebacterium minutissimum
KEGG pathway cmin03420
Class: Genetic Information Processing > Replication and repair
